Carbohydrate-active enzymes of one genome, by CAZy family (locus or protein name [GenBank protein]).
Glycoside Hydrolases (GH) in 15 proteins; GlycosylTransferases (GT) in 39 proteins; Carbohydrate Esterases (CE) in 3 proteins; Carbohydrate-Binding Modules (CBM) in 5 proteins

GH3 (1): FYA99_12085 (NagZ) [QGD08408.1]
GH23 (2): FYA99_01045 [QGD06439.1]; FYA99_15195 [QGD08946.1]
GH23+CBM50+CBM50 (1): FYA99_19560 [QGD09727.1]
GH31 (1): FYA99_18960 [QGD09623.1]
GH73 (1): FYA99_13470 (FlgJ) [QGD08647.1]
GH77 (1): FYA99_06290 (MalQ) [QGD07393.1]
GH102 (1): FYA99_21130 [QGD10017.1]
GH103 (2): FYA99_04915 [QGD07152.1]; FYA99_05210 (MltB) [QGD07203.1]
GHnc (3): FYA99_08855 [QGD07828.1]; FYA99_20580 [QGD09917.1]; FYA99_13145 (MltG) [QGD08589.1]
GT1 (1): FYA99_02465 [QGD06703.1]
GT2 (5): FYA99_19495 [QGD09715.1]; FYA99_09260 (PgaC) [QGD07897.1]; FYA99_18290 [QGD09501.1]; FYA99_12380 [QGD08456.1]; FYA99_05955 [QGD07333.1]
GT4 (16): FYA99_00770 [QGD06388.1]; FYA99_01110 [QGD06452.1]; FYA99_00705 [QGD06377.1]; FYA99_12375 [QGD08455.1]; FYA99_17020 [QGD09269.1]; FYA99_00465 [QGD06331.1]; FYA99_12390 [QGD08458.1]; FYA99_17025 [QGD09270.1]; FYA99_17030 [QGD09271.1]; FYA99_00750 [QGD10277.1]; FYA99_00785 [QGD06391.1]; FYA99_21500 [QGD10085.1]; FYA99_01005 [QGD06432.1]; FYA99_12360 [QGD08452.1]; FYA99_05975 [QGD07337.1]; FYA99_17040 [QGD09273.1]
GT5 (1): FYA99_06330 (GlgA) [QGD07395.1]
GT9 (2): FYA99_12345 [QGD08449.1]; FYA99_00810 (WaaC) [QGD06396.1]
GT19 (1): FYA99_13235 (LpxB) [QGD08604.1]
GT28 (1): FYA99_19090 (MurG) [QGD09648.1]
GT30 (1): FYA99_00815 [QGD06397.1]
GT51 (4): FYA99_00380 [QGD06315.1]; FYA99_20010 (MtgA) [QGD09810.1]; FYA99_07920 (PbpC) [QGD10328.1]; FYA99_12775 [QGD08527.1]
GT104 (1): FYA99_08875 (EarP) [QGD07832.1]
GT119 (2): FYA99_19095 (FtsW) [QGD09649.1]; FYA99_20645 (RodA) [QGD09929.1]
GT121 (1): FYA99_03415 [QGD06870.1]
GTnc (3): FYA99_00745 [QGD06384.1]; FYA99_00680 [QGD06372.1]; FYA99_03410 [QGD06869.1]
CE4 (1): FYA99_17570 [QGD09367.1]
CE4+GH153 (1): FYA99_09255 (PgaB) [QGD07896.1]
CE11 (1): FYA99_19060 [QGD09642.1]
CBM48+GH13 (1): FYA99_06315 (GlgB) [QGD07394.1]
CBM50 (3): FYA99_00115 [QGD06264.1]; FYA99_05525 [QGD07261.1]; FYA99_02575 (LysM) [QGD06720.1]

The entry described above is Bordetella parapertussis I267.